cis-vaccenate biosynthesis

Organism: Corchorus capsularis
Source: CcapsularisCyc enzyme list, placed on PMN pathways by enzyme name (computationally predicted pathway/genome database)

Reactions in order:
1. a palmitoleoyl-[acp] + a malonyl-[acp] + H+ => an (11Z)-3-oxooctadec-11-enoyl-[acp] + CO2 + a soluble [acyl-carrier protein] (EC 2.3.1.179; 2.3.1.179-RXN)
   enzyme: 3-oxo-cis-vaccenoyl-[acp] synthase, encoded by CCACVL1_00348, CCACVL1_18792
2. an (11Z)-3-oxooctadec-11-enoyl-[acp] + NADPH + H+ => a (3R,11Z)-3-hydroxyoctadec-11-enoyl-[acp] + NADP+ (EC 1.1.1.100; RXN-9556)
   no enzyme is linked to this step in the database
3. a (3R,11Z)-3-hydroxyoctadec-11-enoyl-[acp] => a (2E,11Z)-octadeca-2,11-dienoyl-[acp] + H2O (EC 4.2.1.59; RXN-9557)
   no enzyme is linked to this step in the database
4. a (2E,11Z)-octadeca-2,11-dienoyl-[acp] + NADH + H+ => a cis-vaccenoyl-[acp] + NAD+ (EC 1.3.1.9; RXN-9558)
   no enzyme is linked to this step in the database
5. a cis-vaccenoyl-[acp] + H2O => cis-vaccenate + a soluble [acyl-carrier protein] + H+ (EC 3.1.2.14; RXN-9555; location: periplasm (sensu Gram-negative Bacteria), cytosol)
   no enzyme is linked to this step in the database

Genes (2): CCACVL1_00348, CCACVL1_18792

Identifier: PWY-5973
Synonyms: cis vaccenic acid acid biosynthesis
Pathway class: Unsaturated Fatty Acid Biosynthesis
Linked pathways: a palmitoleoyl-[acp] -> palmitoleate biosynthesis I (from (5Z)-dodec-5-enoate); a cis-vaccenoyl-[acp] -> CDP-diacylglycerol biosynthesis II
Evidence in the reference record: experimental

Summary (from the reference record of this pathway):
The only unsaturated fatty acids found in Escherichia coli, palmitoleate and cis-vaccenate, comprise about one-half the fatty acid content of the organism. The proportion of unsaturated fatty acids is known to increase in Escherichia coli with lower growth temperature, a phenomenon found in most organisms that provides a mechanism for adjusting the lipid phase transition of the membrane phospholipids to differing temperatures. β-ketoacyl-ACP synthase II is the only enzyme that can catalyze the conversion of palmitoleate to cis-vaccenate, and is believed to play a major role in the thermal regulation of fatty acid composition of the membrane phospholipids of Escherichia coli [PMID 6988423]. β-ketoacyl-ACP synthase II is one of three β-ketoacyl-ACP synthases (KAS) in Escherichia coli: β-ketoacyl-ACP synthase I, β-ketoacyl-ACP synthase II and β-ketoacyl-ACP synthase III, encoded by fabB, fabF and fabH, respectively. It has been shown that β-ketoacyl-ACP synthase II is more active at low temperatures (relative to the overall rate of fatty acid synthesis) than at high temperatures [PMID 7002930]. This relative increase results in the production of cis-vaccenate rather than palmitoleate. Furthermore, because the former (but not the later) can be incorporated into both positions of sn-glycerol 3-phosphate, the synthesis of diunsaturated phospholipids occurs and the thermotrophic phase transition of the membrane phospholipids is lowered [PMID 6988423]. Some plant species such as Asclepias syriaca and Dolichandra unguis-cati (Doxantha unguis-cati L.) produce relatively high levels of palmitoleate and cis-vaccenate in their seed oils. The plastidal synthesis of cis-vaccenate from palmitoleate via KASII is thought to be similar to that of the Escherichia coli pathway (in [PMID 20943853]). KAS II enzymes (EC 2.3.1.179) have been characterized in Brassica napus [PMID 11442062] and Spinacia oleracea [PMID 6756317], and a NADH-dependent enoyl-ACP reductase (EC 1.3.1.9) has been characterized in these and several other plant species [PMID 6756317, 1912503, 7075600, 7125663].
